Organism: Butyrivibrio hungatei. Proteins placed by automatic annotation (unreviewed entries).

Sub-pathway: L-leucine from 3-methyl-2-oxobutanoate
Step 1 of 4: 2-isopropylmalate synthase (EC 2.3.3.13). Genes: leuA (bhn_I2110, A0A1D9P3R6), leuA (SAMN02910451_01660, A0A1G5DUE5)
  3-methyl-2-oxobutanoate + acetyl-CoA + H2O = (2S)-2-isopropylmalate + CoA + H(+) [RHEA:21524]
Step 2 of 4: 3-isopropylmalate dehydratase (EC 4.2.1.33). Genes: leuD (bhn_I1555, A0A1D9P1V7), leuC (bhn_I1556, A0A1D9P267), leuD (SAMN02910451_00549, A0A1G5B5R6), leuC (SAMN02910451_00550, A0A1G5B5X0)
  (2R,3S)-3-isopropylmalate = (2S)-2-isopropylmalate [RHEA:32287]
Step 3 of 4: 3-isopropylmalate dehydrogenase (EC 1.1.1.85). Genes: leuB (bhn_I1466, A0A1D9P1Y1), leuB (SAMN02910451_00527, A0A1G5B4W7)
  (2R,3S)-3-isopropylmalate + NAD(+) = 4-methyl-2-oxopentanoate + CO2 + NADH [RHEA:32271]
Step 4 of 4: branched-chain-amino-acid transaminase (EC 2.6.1.42). Genes: bhn_I1551 (A0A1D9P2K5)
  L-leucine + 2-oxoglutarate = 4-methyl-2-oxopentanoate + L-glutamate [RHEA:18321]
  L-valine + 2-oxoglutarate = 3-methyl-2-oxobutanoate + L-glutamate [RHEA:24813]
  L-isoleucine + 2-oxoglutarate = (S)-3-methyl-2-oxopentanoate + L-glutamate [RHEA:24801]
Step 4 of 4: branched-chain-amino-acid transaminase (EC 2.6.1.42). Genes: SAMN02910451_00545 (A0A1G5B5R7)
  L-isoleucine + 2-oxoglutarate = (S)-3-methyl-2-oxopentanoate + L-glutamate [RHEA:24801]
  L-leucine + 2-oxoglutarate = 4-methyl-2-oxopentanoate + L-glutamate [RHEA:18321]
  L-valine + 2-oxoglutarate = 3-methyl-2-oxobutanoate + L-glutamate [RHEA:24813]

Pathway: L-leucine biosynthesis (amino-acid biosynthesis) in Butyrivibrio hungatei.
